Fatty acid biosynthesis in Chitinophaga skermanii

Class: Lipid metabolism. Proteins placed by automatic annotation (unreviewed entries).

Member: beta-ketoacyl-[acyl-carrier-protein] synthase III (EC 2.3.1.180). Genes: fabH (LX64_04800, A0A327Q1Y3), fabH (LX64_03879, A0A327QBJ7)
  malonyl-[ACP] + acetyl-CoA + H(+) = 3-oxobutanoyl-[ACP] + CO2 + CoA [RHEA:12080]
Member: 3-oxoacyl-[acyl-carrier-protein] reductase (EC 1.1.1.100). Genes: LX64_04758 (A0A327Q490)
  a (3R)-hydroxyacyl-[ACP] + NADP(+) = a 3-oxoacyl-[ACP] + NADPH + H(+) [RHEA:17397]
Member: beta-ketoacyl-[acyl-carrier-protein] synthase I (EC 2.3.1.41); beta-ketoacyl-[acyl-carrier-protein] synthase II (EC 2.3.1.179). Genes: LX64_03355 (A0A327QEZ1), LX64_02902 (A0A327QJ56), LX64_00255 (A0A327R1W0)
  a fatty acyl-[ACP] + malonyl-[ACP] + H(+) = a 3-oxoacyl-[ACP] + holo-[ACP] + CO2 [RHEA:22836]
  (9Z)-hexadecenoyl-[ACP] + malonyl-[ACP] + H(+) = 3-oxo-(11Z)-octadecenoyl-[ACP] + holo-[ACP] + CO2 [RHEA:55040]
Other members. Genes: LX64_04309 (A0A327QDN2), acpP (LX64_03638, A0A327QFF9), acpP (LX64_02901, A0A327QK06)
